Cell cycle organisation > mitosis and meiosis > meiotic recombination > meiotic crossover > RTR Holliday junction dissolution complex
Quercus lobata, MapMan bin assignment (PLAZA 5.0)

Identifier: 13.3.5.5.3
Parent bin: Cell cycle organisation > mitosis and meiosis > meiotic recombination > meiotic crossover
Child terms with annotated genes: Cell cycle organisation > mitosis and meiosis > meiotic recombination > meiotic crossover > RTR Holliday junction dissolution complex > helicase component RecQ4A (1); Cell cycle organisation > mitosis and meiosis > meiotic recombination > meiotic crossover > RTR Holliday junction dissolution complex > topoisomerase component TOP3-alpha (1); Cell cycle organisation > mitosis and meiosis > meiotic recombination > meiotic crossover > RTR Holliday junction dissolution complex > non-catalytic component RMI1 (1); Cell cycle organisation > mitosis and meiosis > meiotic recombination > meiotic crossover > RTR Holliday junction dissolution complex > non-catalytic accessory component RMI2 (1)

Cell cycle organisation > mitosis and meiosis > meiotic recombination > meiotic crossover > RTR Holliday junction dissolution complex > helicase component RecQ4A (1):
RECQ4A

Cell cycle organisation > mitosis and meiosis > meiotic recombination > meiotic crossover > RTR Holliday junction dissolution complex > topoisomerase component TOP3-alpha (1):
QL10p041326

Cell cycle organisation > mitosis and meiosis > meiotic recombination > meiotic crossover > RTR Holliday junction dissolution complex > non-catalytic component RMI1 (1):
QL10p002178

Cell cycle organisation > mitosis and meiosis > meiotic recombination > meiotic crossover > RTR Holliday junction dissolution complex > non-catalytic accessory component RMI2 (1):
- LOC115980106 (recQ-mediated instability-like protein)
